Organism: Zea mays CML228
Source: MaizeGDB_E2P2_CML228 E2P2 pathway table (computationally predicted pathway/genome database)

Reaction steps:
1. prenyl diphosphate + 3-methylbut-3-en-1-yl diphosphate => geranyl diphosphate + diphosphate (EC 2.5.1.1)
   enzyme: dimethylallyltranstransferase, encoded by Zm00022ab109000, Zm00022ab331370
2. geranyl diphosphate + H2O => (3S)-linalool + diphosphate (EC 4.2.3.25)
   enzyme: S-linalool synthase, encoded by Zm00022ab211010, Zm00022ab211040, Zm00022ab233540, Zm00022ab233570

Genes (6): Zm00022ab109000, Zm00022ab331370, Zm00022ab211010, Zm00022ab211040, Zm00022ab233540, Zm00022ab233570

The pathway described above is: (3S)-linalool biosynthesis

Identifier: PWY-7141
Synonyms: (S)-linalool biosynthesis; S-(+)-linalool biosynthesis
Pathway class: Aroma Compound Biosynthesis; Linalool Biosynthesis
Linked pathways: prenyl diphosphate -> mevalonate pathway I
Expected taxonomic range: Eukaryota
Expected taxonomic range: Eukaryota
References: PMID 15031409, 17440821, 15668008, 21488169, 11848932, 7864636, 20675444

Summary (from the reference record of this pathway):
General Background Linalool (3,7-dimethyl-1,6-octadien-3-ol), also spelt linaloöl) is an acyclic monoterpene alcohol with a pleasant fragrance associated with a diverse array of plants [PMID 7522061]. It is found in lavender, bergamot, jasmine, basil, rosemary, sage, star-anise, cinnamon, clove, nutmeg, coriander, cardamom, ginger, black pepper and mandarin, and is one of the three terpene compounds principally responsible for Muscat aroma. Linalool is a primary compound in floral scent research. Both enantiomeric forms, (3R)-linalool and (3S)-linalool, occur in nature. Linalool is involved as an attractant in plant interactions with pollinators, herbivores and parasitoids. It has also been shown to be induced by artificial wounding and by jasmonic acid [PMID 17440821]. The de novo synthesis of linalool has been demonstrated in floral tissues [PMID 17440821], barks and roots. Junipers, dicots and monocots emit linalool along with other monoterpenoids. Even though fungi typically do not produce monoterpenes, the de novo synthesis of linalool was demonstrate in some fungi, including the wine yeast strain, Saccharomyces cerevisiae M522, in the absence of grape derived precursors [PMID 15668008]. Recently, it has been demonstrated that linalool is a potent precursor for an advanced biofuel. It can be chemically converted to 1-methyl-cyclopent-2-enol and isobutylene. Dehydration of the alcohol gives rise to methylcyclopentadiene dimers which can be converted into a high density fuel [PMID 21488169]. About this Pathway This pathway naturally occurs in the plant Clarkia breweri, which produces a variety of terpenoids, with (3S)-linalool being a predominant one. GPP synthase (GPPS) catalyzes the synthesis of the C10 monoterpene geranyl diphosphate (GPP) from the C5 compounds isopentenyl diphosphate and dimethylallyl diphosphate [PMID 11848932]. A cDNA encoding the small subunit of the enzyme was isolated from Clarkia breweri and shown to have 45% amino acid sequence identity to the Mentha x piperita GPPS small subunit (GPPS.SSU) [PMID 15031409]. When the Clarkia breweri small subunit was coexpressed with the large subunit of GPPS from Mentha x piperita, it demonstrated geranyl diphosphate synthase activity in vitro [PMID 15031409]. The gene encoding the large subunit of the enzyme has not yet been isolated from Clarkia breweri. (3S)-linalool is produced in a single step from geranylpyrophosphate (GPP) by the monomeric enzyme EC 4.2.3.25, S-linalool synthase (LIS) [PMID 7864636]. LIS activity is detected only in floral tissues of the plant. The pathway was engineered in Saccharomyces cerevisiae to promote the production of (3S)-linalool for commercial purposes. The HMG genes were mutated in Saccharomyces cerevisiae to increase flux through the mevalonate pathway, giving rise to a higher yield of the precursor geranyl diphosphate. The Clarkia breweri Lis gene was simultaneously introduced to produce (S)-linalool synthase which led to enhanced synthesis of (3S)-linalool in yeast [PMID 20675444].
